Lipid metabolism > fatty acid metabolism > fatty acid desaturation
Oryza sativa Japonica Group, MapMan bin assignment (MapMan store resource 541)

Identifier: 5.1.7
Parent bin: Lipid metabolism > fatty acid metabolism
Child terms with annotated genes: Lipid metabolism > fatty acid metabolism > fatty acid desaturation > electron supply (7); Lipid metabolism > fatty acid metabolism > fatty acid desaturation > first desaturation (10); Lipid metabolism > fatty acid metabolism > fatty acid desaturation > methyl-end desaturation (9)

Lipid metabolism > fatty acid metabolism > fatty acid desaturation > electron supply (7):
- LOC4339153 (NADH--cytochrome b5 reductase 1)
- LOC4349127 (cytochrome b5)
- LOC4323846 (cytochrome b5-like)
- LOC4330160 (cytochrome b5)
- LOC4351805 (uncharacterized LOC4351805)
- LOC4337583 (cytochrome b5-like)
- LOC4327480 (NADH--cytochrome b5 reductase 1)

Lipid metabolism > fatty acid metabolism > fatty acid desaturation > first desaturation (10):
- LOC107277927 (fatty acid desaturase 4, chloroplastic)
- LOC4324844 (stearoyl-[acyl-carrier-protein] 9-desaturase 1, chloroplastic-like)
- LOC4327738 (stearoyl-[acyl-carrier-protein] 9-desaturase 2, chloroplastic-like)
- LOC4329432 (acyl-[acyl-carrier-protein] desaturase 3, chloroplastic-like)
- LOC4333144 (acyl-[acyl-carrier-protein] desaturase 4, chloroplastic-like)
- LOC4335627 (stearoyl-[acyl-carrier-protein] 9-desaturase 5, chloroplastic-like)
- LOC4344895 (acyl-[acyl-carrier-protein] desaturase 6, chloroplastic-like)
- LOC4344897 (acyl-[acyl-carrier-protein] desaturase 7, chloroplastic-like)
- LOC_Os03g53010
- LOC_Os06g30780

Lipid metabolism > fatty acid metabolism > fatty acid desaturation > methyl-end desaturation (9):
LOC4330523 LOC4332500 LOC4343026 LOC4343027 LOC4344389 LOC4345686 LOC4349544 LOC4351253 LOC_Os07g23390
